A KEGG organism pathway
Organism: Polynucleobacter asymbioticus (Prokaryotes > Bacteria > Betaproteobacteria > Polynucleobacter)
Derived from the reference map by orthology, which does not show that the pathway is active here.

[Genes]
  Pnuc_0164: phospho-N-acetylmuramoyl-pentapeptide-transferase [K01000; EC 2.7.8.13]
  Pnuc_0919: alanine racemase [K01775; EC 5.1.1.1]
  Pnuc_0169: D-alanine-D-alanine ligase [K01921; EC 6.3.2.4]
  Pnuc_0163: UDP-N-acetylmuramoyl-tripeptide--D-alanyl-D-alanine ligase [K01929; EC 6.3.2.10]
  Pnuc_0167: UDP-N-acetylglucosamine--N-acetylmuramyl-(pentapeptide) pyrophosphoryl-undecaprenol N-acetylglucosamine transferase [K02563; EC 2.4.1.227]

Name of this pathway: Vancomycin resistance - Polynucleobacter asymbioticus
KEGG pathway pnu01502
Class: Human Diseases > Drug resistance: antimicrobial
